Organism: Marchantia polymorpha
Source: MapMan bin assignment (MapMan store resource 538)

Genes assigned to this bin (1):
- mapoly0082s0024

MapMan bin: Protein biosynthesis > ribosome biogenesis > small ribosomal subunit (SSU) > SSU processome > pre-40S ribosomal subunit nuclear assembly > assembly factor (UTP7)
Identifier: 17.1.3.2.1.10
Parent bin: Protein biosynthesis > ribosome biogenesis > small ribosomal subunit (SSU) > SSU processome > pre-40S ribosomal subunit nuclear assembly
